Gut microbiome atlas model msp_1159: genome-scale metabolic model of unclassified Collinsella (metagenomic species pangenome msp_1159)
An automatically built model of a metagenomic species pangenome from the Human Gut Microbiome Atlas. It has no gene rules.

The model has 1106 reactions, 1150 metabolites and 0 genes. Metabolites by compartment: cytosol 1017, boundary 132, extracellularC 1.
The model file names no subsystems; reactions are grouped by the subsystem or pathway that their identifiers have in BiGG, VMH, KEGG or MetaCyc, so a group may be only a fragment of its pathway.

Subsystems (reactions, genes):
- Reactions with no subsystem: 266, 0
- Transport: 143, 0
- Exchange and demand reactions: 123, 0
- Purine metabolism: 47, 0
- Fatty acid biosynthesis: 30, 0
- Galactose metabolism: 21, 0
- Glycolysis / Gluconeogenesis: 20, 0
- Cysteine and methionine metabolism: 20, 0
- Arginine and proline metabolism: 18, 0
- Aminoacyl-tRNA biosynthesis: 18, 0
- Pyrimidine metabolism: 17, 0
- Starch and sucrose metabolism: 16, 0
- Glycine, serine and threonine metabolism: 14, 0
- Amino sugar and nucleotide sugar metabolism: 12, 0
- Lysine biosynthesis: 12, 0
- Glycerolipid metabolism: 12, 0
- Pantothenate and CoA biosynthesis: 11, 0
- Alanine, aspartate and glutamate metabolism: 11, 0
- Pentose phosphate pathway: 11, 0
- Terpenoid backbone biosynthesis: 11, 0
- Valine, leucine and isoleucine biosynthesis: 11, 0
- Porphyrin and chlorophyll metabolism: 10, 0
- Phenylalanine, tyrosine and tryptophan biosynthesis: 10, 0
- Fructose and mannose metabolism: 10, 0
- Peptidoglycan biosynthesis: 10, 0
- Nicotinate and nicotinamide metabolism: 9, 0
- Pyruvate metabolism: 9, 0
- Folate biosynthesis: 9, 0
- Pentose and glucuronate interconversions: 8, 0
- Thiamine metabolism: 8, 0
- Glycerophospholipid metabolism: 8, 0
- Ubiquinone and other terpenoid-quinone biosynthesis: 7, 0
- One carbon pool by folate: 7, 0
- Histidine metabolism: 7, 0
- Glyoxylate and dicarboxylate metabolism: 6, 0
- Riboflavin metabolism: 6, 0
- Propanoate metabolism: 6, 0
- Drug metabolism - other enzymes: 6, 0
- Glutathione metabolism: 5, 0
- Methane metabolism: 5, 0
- Chloroalkane and chloroalkene degradation: 5, 0
- Vitamin B6 metabolism: 4, 0
- Citrate cycle (TCA cycle): 4, 0
- Valine, leucine and isoleucine degradation: 4, 0
- Butanoate metabolism: 4, 0
- Primary bile acid biosynthesis: 4, 0
- Biosynthesis of 12-, 14- and 16-membered macrolides: 4, 0
- Phenylalanine metabolism: 3, 0
- Taurine and hypotaurine metabolism: 3, 0
- D-Glutamine and D-glutamate metabolism: 3, 0
- D-Alanine metabolism: 3, 0
- Lysine degradation: 3, 0
- Carbon fixation in photosynthetic organisms: 3, 0
- beta-Alanine metabolism: 3, 0
- Benzoate degradation: 3, 0
- Sphingolipid metabolism: 3, 0
- Fatty Acid Degradation: 2, 0
- Streptomycin biosynthesis: 2, 0
- Synthesis and degradation of ketone bodies: 2, 0
- Sulfur metabolism: 2, 0
- Biotin metabolism: 2, 0
- Aminobenzoate degradation: 2, 0
- Tryptophan metabolism: 2, 0
- Tyrosine metabolism: 2, 0
- Phenylpropanoid biosynthesis: 2, 0
- Steroid biosynthesis: 2, 0
- Selenocompound metabolism: 2, 0
- Naphthalene degradation: 2, 0
- (aminomethyl)phosphonate degradation: 1, 0
- Carbon fixation pathways in prokaryotes: 1, 0
- superpathway of chorismate metabolism: 1, 0
- S-methyl-5-thio-alpha-D-ribose 1-phosphate degradation II: 1, 0
- glycerol degradation V: 1, 0
- Fatty acid elongation: 1, 0
- Nitrogen metabolism: 1, 0
- sedoheptulose bisphosphate bypass: 1, 0
- L-lysine biosynthesis I: 1, 0
- Ascorbate and aldarate metabolism: 1, 0
- methylglyoxal degradation VI: 1, 0
- superpathway of seleno-compound metabolism: 1, 0
- D-Arginine and D-ornithine metabolism: 1, 0
- Styrene degradation: 1, 0
- acetyl-CoA fermentation to butanoate II: 1, 0
- Caprolactam degradation: 1, 0
- Limonene and pinene degradation: 1, 0
- Biosynthesis of ansamycins: 1, 0
- Bisphenol degradation: 1, 0
- Metabolism of xenobiotics by cytochrome P450: 1, 0
- long-chain fatty acid activation: 1, 0
- N-Glycan biosynthesis: 1, 0
- Glycosphingolipid biosynthesis - ganglio series: 1, 0
- UREA CYCLE: 1, 0
- vancomycin resistance I: 1, 0
- Biosynthesis of unsaturated fatty acids: 1, 0
- enterobacterial common antigen biosynthesis: 1, 0
- superpathway of fatty acid biosynthesis II (plant): 1, 0
- superpathway of branched chain amino acid biosynthesis: 1, 0
- superpathway of phospholipid biosynthesis I (bacteria): 1, 0
- 1,5-anhydrofructose degradation: 1, 0
- Phosphonate and phosphinate metabolism: 1, 0
- ketogluconate metabolism: 1, 0
- Polyketide sugar unit biosynthesis: 1, 0
- ATP biosynthesis: 1, 0
- L-leucine degradation I: 1, 0

Biomass reaction Biomass_Bacteria: 54.613 H2O + 59.98 ATP + 0.001787 NAD + 4.5e-05 NADH + 0.000335 NADPH + 0.000112 NADP + 0.000168 CoA + 0.01128 NH3 + 0.000223 FAD + 0.000223 Pyridoxal phosphate + 0.000223 S-Adenosyl-L-methionine + 0.000279 Acetyl-CoA + 0.2557 L-Glutamate + 0.000223 Heme + 0.003008 Mn2+ + 0.5953 Glycine + 0.003008 Zn2+ + 0.4991 L-Alanine + 0.2091 GTP + 0.3334 L-Lysine + 0.2342 L-Aspartate + 0.000223 GSH + 0.00376 Sulfate + 0.2874 L-Arginine + 0.1298 CTP + 0.2557 L-Glutamine + 0.2097 L-Serine + 0.000223 TPP + 0.003008 Cu2+ + 0.1493 L-Methionine + 0.1401 UTP + 0.004512 Ca2+ + 0.05523 L-Tryptophan + 0.18 L-Phenylalanine + 0.134 L-Tyrosine + 3.1e-05 Malonyl-CoA + 9.8e-05 Succinyl-CoA + 0.08899 L-Cysteine + 0.000223 Tetrahydrofolate + 0.004512 Cl- + 0.4378 L-Leucine + 0.02481 dATP + 0.03327 Putrescine + 0.0921 L-Histidine + 0.000223 5-10-Methylenetetrahydrofolate + 0.2148 L-Proline + 0.2342 L-Asparagine + 0.003008 Co2+ + 0.4119 L-Valine + 0.2465 L-Threonine + 0.000223 10-Formyltetrahydrofolate + 0.000223 Chorismate + 0.000223 Riboflavin + 0.02561 dGTP + 0.007519 Mg + 0.006744 Spermidine + 0.2823 L-Isoleucine + 0.000223 5-Methyltetrahydrofolate + 0.02561 dCTP + 0.02481 TTP + 0.000223 Siroheme + 5.5e-05 Bactoprenyl diphosphate + 0.006767 Fe2+ + 0.006767 fe3 + 0.001345 two linked disacharide tripeptide murein units (uncrosslinked, middle of chain) + 0.000605 two disacharide linked murein units, tripeptide crosslinked tetrapeptide (A2pm->D-ala) (middle of chain) + 0.005381 two linked disacharide tetrapeptide murein units (uncrosslinked, middle of chain) + 0.005448 two disacharide linked murein units, tetrapeptide corsslinked tetrapeptide (A2pm->D-ala) (middle of chain) + 0.000673 three disacharide linked murein units (tetrapeptide crosslinked tetrapeptide (A2pm->D-ala) & tetrapeptide corsslinked tetrapeptide (A2pm->D-ala)) (middle of chain) => 59.81 ADP + 58.8062 Phosphate + 0.7498 PPi + 59.81 H+ + Biomass